MapMan bin: Lipid metabolism > fatty acid biosynthesis > acetyl-CoA generation > plastidial pyruvate dehydrogenase complex > dihydrolipoamide acetyltransferase component E2
Species: Saccharum spontaneum
Database: MapMan bin assignment (PLAZA 5.0)
Identifier: 5.1.2.2.2
Parent bin: Lipid metabolism > fatty acid biosynthesis > acetyl-CoA generation > plastidial pyruvate dehydrogenase complex

Genes assigned to this bin (14):
Sspon.06G0006040-1A, Sspon.06G0006040-1P, Sspon.06G0006040-2B, Sspon.06G0006040-2P, Sspon.06G0006040-3C, Sspon.06G0006040-4D, Sspon.06G0021650-1B, Sspon.06G0033660-1D, Sspon.07G0019690-3D, Sspon.07G0019700-1A, Sspon.07G0019700-2B, Sspon.07G0019700-3C, Sspon.07G0031800-1C, Sspon.07G0031800-2D
